Organism: Cucumis sativus
Source: MapMan bin assignment (MapMan store resource 536)

Genes assigned to this bin (2):
- csav3_1g002370
- csav3_4g017400

MapMan bin: Coenzyme metabolism > chlorophyll metabolism > chlorophyll biosynthesis > de novo phytyl-diphosphate biosynthesis > geranylgeranyl reductase (CHLP)
Identifier: 7.13.1.8.1
Parent bin: Coenzyme metabolism > chlorophyll metabolism > chlorophyll biosynthesis > de novo phytyl-diphosphate biosynthesis
